Complex: Predicted complex ANKLE2-CCDC6-FECH-FOXC1 and others
Organism: Homo sapiens
Complex Portal accession: CPX-15474

Components:
PPFIA3 (Liprin-alpha-3, UniProt O75145)
FECH (Ferrochelatase, mitochondrial, UniProt P22830)
PPP2R1A (Serine/threonine-protein phosphatase 2A 65 kDa regulatory subunit A alpha isoform, UniProt P30153)
PPP2R1B (Serine/threonine-protein phosphatase 2A 65 kDa regulatory subunit A beta isoform, UniProt P30154)
PPP4C (Serine/threonine-protein phosphatase 4 catalytic subunit, UniProt P60510)
PPP2CB (Serine/threonine-protein phosphatase 2A catalytic subunit beta isoform, UniProt P62714)
PPP2CA (Serine/threonine-protein phosphatase 2A catalytic subunit alpha isoform, UniProt P67775)
IGBP1 (Immunoglobulin-binding protein 1, UniProt P78318)
FOXC1 (Forkhead box protein C1, UniProt Q12948)
PPFIA1 (Liprin-alpha-1, UniProt Q13136)
SERTAD2 (SERTA domain-containing protein 2, UniProt Q14140)
PPP2R5D (Serine/threonine-protein phosphatase 2A 56 kDa regulatory subunit delta isoform, UniProt Q14738)
CCDC6 (Coiled-coil domain-containing protein 6, UniProt Q16204)
SGO2 (Shugoshin 2, UniProt Q562F6)
SGO1 (Shugoshin 1, UniProt Q5FBB7)
IER5 (Immediate early response gene 5 protein, UniProt Q5VY09)
ANKLE2 (Ankyrin repeat and LEM domain-containing protein 2, UniProt Q86XL3)
PPP4R1 (Serine/threonine-protein phosphatase 4 regulatory subunit 1, UniProt Q8TF05)
PABIR1 (PPP2R1A-PPP2R2A-interacting phosphatase regulator 1, UniProt Q96E09)
FOXC2 (Forkhead box protein C2, UniProt Q99958)
IER2 (Immediate early response gene 2 protein, UniProt Q9BTL4)
PRR14 (Proline-rich protein 14, UniProt Q9BWN1)
SERTAD4 (SERTA domain-containing protein 4, UniProt Q9NUC0)
TBCCD1 (TBCC domain-containing protein 1, UniProt Q9NVR7)
PPP2R2C (Serine/threonine-protein phosphatase 2A 55 kDa regulatory subunit B gamma isoform, UniProt Q9Y2T4)
PPME1 (Protein phosphatase methylesterase 1, UniProt Q9Y570)

hu.MAP: huMAP3_07998.1
Evidence: machine learning method evidence used in automatic assertion (ECO:0008004)